Terpenoid biosynthesis in Penicillium griseofulvum

Class: Secondary metabolite biosynthesis. Proteins placed by automatic annotation (unreviewed entries).

Member: 6-methylsalicylate decarboxylase (EC 4.1.1.52). Genes: PGRI_091140 (A0A135LS07)
  6-methylsalicylate + H(+) = 3-methylphenol + CO2 [RHEA:23112]
Member: 4-hydroxybenzoate polyprenyltransferase (EC 2.5.1.39). Genes: PGRI_086140 (A0A135LTP9)
  an all-trans-polyprenyl diphosphate + 4-hydroxybenzoate = a 4-hydroxy-3-(all-trans-polyprenyl)benzoate + diphosphate [RHEA:44504]
Other members. Genes: PGRI_007640 (A0A135LXM0), PGRI_074410 (A0A135LZA3)
